RNA processing > pre-mRNA splicing > U2-type-intron-specific major spliceosome > U4/U6 U5 small nuclear ribonucleoprotein particle (snRNP) > protein factor (PRPF3)
Digitaria exilis, MapMan bin assignment (PLAZA 5.0)

Identifier: 16.2.1.5.3
Parent bin: RNA processing > pre-mRNA splicing > U2-type-intron-specific major spliceosome > U4/U6 U5 small nuclear ribonucleoprotein particle (snRNP)

Genes assigned to this bin (2):
- Dexi2B01G0012280
- Dexi2A01G0013280
